Protein biosynthesis > translation elongation > eEF5 poly-P/G elongation factor activity > regulatory eEF5 hypusination > deoxyhypusine synthase
Lonicera japonica, MapMan bin assignment (PLAZA 5.0)

Identifier: 17.5.3.2.1
Parent bin: Protein biosynthesis > translation elongation > eEF5 poly-P/G elongation factor activity > regulatory eEF5 hypusination

Genes assigned to this bin (1):
- Lj4A315T28
